Organism: Rattus norvegicus (translated from human by orthology)

Regulation collected from pathway and interaction resources:
A0A0G2JSI8 regulates transcription of [this gene product] [HTRIdb; PMID 20610535]

Target: Gzf1
Identifier: D3ZUU2
Protein name: GDNF-inducible zinc finger protein 1